Type III secretion system in Cylindrospermopsis raciborskii N8

Genome GCF_018139025.1 (Cyanobacteriota); 1 of 37 orthologous groups present.

- MltE, Lytic murein transglycosylase or regulatory protein (may contain LysM/invasin domain), includes type III secretion system proteins IagB/IpgF/YsaH (COG0741): J9B92_RS13180 (WP_211941832.1, 724 aa)
Not found in this genome: FlgN (COG3418), LcrH (COG6021), LcrQ (COG6030), SctA (COG6009), SctB (COG6010), SctD (COG6011), SctE (COG5613), SctF (COG6012), SctG (COG3126), SctI (COG6013), SctJ (COG4669), SctK (COG6014), SctL (COG1317), SctN (COG1157), SctO (COG6015), SctP (COG6016), SctQ (COG1886), SctR (COG4790), SctS (COG4794), SctT (COG4791), SctU (COG4792), SctV (COG4789), SctW (COG6017), SycN (COG6023), TyeA (COG6024), YlqH (COG2257), YopE (COG6025), YopH (COG5599), YopM (COG4886), YopP (COG6026), YopR (COG6028), YopT (COG6029), YscB (COG6020), YscE (COG6019), YscG (COG6018), YscX (COG6022)
